L-lysine biosynthesis via DAP pathway in Flagellimonas hadalis

Class: Amino-acid biosynthesis. Proteins placed by automatic annotation (unreviewed entries).

Sub-pathway: (S)-tetrahydrodipicolinate from L-aspartate
Step 1 of 4: aspartate kinase (EC 2.7.2.4). Genes: FOT42_005385 (A0A5N5IWZ3)
  L-aspartate + ATP = 4-phospho-L-aspartate + ADP [RHEA:23776]
Step 1 of 4: aspartate kinase (EC 2.7.2.4); homoserine dehydrogenase (EC 1.1.1.3). Genes: thrA (FOT42_016730, A0A5N5IKE6), thrA (FOT42_006600, A0A5N5ISL4)
  L-aspartate + ATP = 4-phospho-L-aspartate + ADP [RHEA:23776]
  L-homoserine + NADP(+) = L-aspartate 4-semialdehyde + NADPH + H(+) [RHEA:15761]
  L-homoserine + NAD(+) = L-aspartate 4-semialdehyde + NADH + H(+) [RHEA:15757]
Step 2 of 4: aspartate-semialdehyde dehydrogenase (EC 1.2.1.11). Genes: asd (FOT42_004390, A0A5N5IWH7)
  L-aspartate 4-semialdehyde + phosphate + NADP(+) = 4-phospho-L-aspartate + NADPH + H(+) [RHEA:24284]
Step 3 of 4: 4-hydroxy-tetrahydrodipicolinate synthase (EC 4.3.3.7). Genes: dapA (FOT42_002910, A0A5N5IWR9)
  L-aspartate 4-semialdehyde + pyruvate = (2S,4S)-4-hydroxy-2,3,4,5-tetrahydrodipicolinate + H2O + H(+) [RHEA:34171]
Step 4 of 4: 4-hydroxy-tetrahydrodipicolinate reductase (EC 1.17.1.8). Genes: dapB (FOT42_012655, A0A5N5ITC6)
  (S)-2,3,4,5-tetrahydrodipicolinate + NAD(+) + H2O = (2S,4S)-4-hydroxy-2,3,4,5-tetrahydrodipicolinate + NADH + H(+) [RHEA:35323]
  (S)-2,3,4,5-tetrahydrodipicolinate + NADP(+) + H2O = (2S,4S)-4-hydroxy-2,3,4,5-tetrahydrodipicolinate + NADPH + H(+) [RHEA:35331]

Sub-pathway: LL-2,6-diaminopimelate from (S)-tetrahydrodipicolinate (succinylase route)
Step 3 of 3: succinyl-diaminopimelate desuccinylase (EC 3.5.1.18). Genes: FOT42_010030 (A0A5N5IPI1)
  N-succinyl-(2S,6S)-2,6-diaminopimelate + H2O = (2S,6S)-2,6-diaminopimelate + succinate [RHEA:22608]

Sub-pathway: DL-2,6-diaminopimelate from LL-2,6-diaminopimelate
Step 1 of 1: diaminopimelate epimerase (EC 5.1.1.7). Genes: dapF (FOT42_003010, A0A5N5IWT4)
  (2S,6S)-2,6-diaminopimelate = meso-2,6-diaminopimelate [RHEA:15393]

Sub-pathway: L-lysine from DL-2,6-diaminopimelate
Step 1 of 1: diaminopimelate decarboxylase (EC 4.1.1.20). Genes: lysA (FOT42_012135, A0A5N5IT28)
  meso-2,6-diaminopimelate + H(+) = L-lysine + CO2 [RHEA:15101]
